Organism: Zoysia japonica ssp. nagirizaki
Source: MapMan bin assignment (PLAZA 5.0)

Genes assigned to this bin (1):
- Zjn_sc00037.1.g02990.1.sm.mkhc

MapMan bin: Vesicle trafficking > post-Golgi trafficking > vesicle tethering > RAB-GTPase activities > B-class RAB GTPase
Identifier: 22.3.4.1.2
Parent bin: Vesicle trafficking > post-Golgi trafficking > vesicle tethering > RAB-GTPase activities
